GMP biosynthesis in Limosilactobacillus coleohominis 101-4-CHN

Class: Purine metabolism. Proteins placed by automatic annotation (unreviewed entries).

Sub-pathway: GMP from XMP (L-Gln route)
Step 1 of 1: GMP synthase (glutamine-hydrolyzing) (EC 6.3.5.2). Genes: guaA (HMPREF0501_01335, C7XX50)
  XMP + L-glutamine + ATP + H2O = GMP + L-glutamate + AMP + diphosphate + 2 H(+) [RHEA:11680]
